Fatty acid biosynthesis in Zunongwangia mangrovi

Class: Lipid metabolism. Proteins placed by automatic annotation (unreviewed entries).

Member: beta-ketoacyl-[acyl-carrier-protein] synthase III (EC 2.3.1.180). Genes: fabH (SAMN04487907_101431, A0A1I1DJW7), SAMN04487907_108149 (A0A1I1LT93)
  malonyl-[ACP] + acetyl-CoA + H(+) = 3-oxobutanoyl-[ACP] + CO2 + CoA [RHEA:12080]
Member: 3-oxoacyl-[acyl-carrier-protein] reductase (EC 1.1.1.100). Genes: SAMN04487907_109144 (A0A1I1MNK0)
  a (3R)-hydroxyacyl-[ACP] + NADP(+) = a 3-oxoacyl-[ACP] + NADPH + H(+) [RHEA:17397]
Member: beta-ketoacyl-[acyl-carrier-protein] synthase I (EC 2.3.1.41); beta-ketoacyl-[acyl-carrier-protein] synthase II (EC 2.3.1.179). Genes: SAMN04487907_101376 (A0A1I1DIX0)
  a fatty acyl-[ACP] + malonyl-[ACP] + H(+) = a 3-oxoacyl-[ACP] + holo-[ACP] + CO2 [RHEA:22836]
  (9Z)-hexadecenoyl-[ACP] + malonyl-[ACP] + H(+) = 3-oxo-(11Z)-octadecenoyl-[ACP] + holo-[ACP] + CO2 [RHEA:55040]
Other members. Genes: SAMN04487907_101430 (A0A1I1DJP6), acpP (SAMN04487907_101377, A0A1I1DMM6)
